Pathway: Sulfur metabolism - Bacillus vallismortis
KEGG pathway bvm00920
Organism: Bacillus vallismortis (Prokaryotes > Bacteria > Bacilli > Bacillus)
Projected from a reference pathway through KEGG orthologs, so not all of it need apply to this organism.
Class: Metabolism > Energy metabolism

[Assimilatory sulfate reduction, sulfate => H2S (module M00176, complete in this genome)]
1. Sulfate <=> Adenylyl sulfate. ATP + Sulfate <=> Diphosphate + Adenylyl sulfate (R00529, EC 2.7.7.4). Catalysed by sulfate adenylyltransferase: B9C48_07875.
2. Adenylyl sulfate => 3'-Phosphoadenylyl sulfate. ATP + Adenylyl sulfate <=> ADP + 3'-Phosphoadenylyl sulfate (R00509, EC 2.7.1.25). Catalysed by adenylylsulfate kinase: B9C48_07880.
3. 3'-Phosphoadenylyl sulfate => Sulfite. Thioredoxin + 3'-Phosphoadenylyl sulfate <=> Thioredoxin disulfide + Sulfite + Adenosine 3',5'-bisphosphate (R02021, EC 1.8.4.8). Catalysed by phosphoadenosine phosphosulfate reductase: B9C48_07865.
4. Sulfite <=> Hydrogen sulfide. Hydrogen sulfide + 3 NADP+ + 3 H2O <=> Sulfite + 3 NADPH + 3 H+ (R00858, EC 1.8.1.2). Catalysed by sulfite reductase (NADPH) flavoprotein alpha-component: B9C48_15650; sulfite reductase (NADPH) hemoprotein beta-component: B9C48_15645.

[Further reactions]
L-Serine => O-Acetyl-L-serine. L-Serine + Acetyl-CoA <=> O-Acetyl-L-serine + CoA (R00586, EC 2.3.1.30). Catalysed by serine O-acetyltransferase: B9C48_00615.
3'-Phosphoadenylyl sulfate => Adenylyl sulfate. 3'-Phosphoadenylyl sulfate + H2O <=> Adenylyl sulfate + Orthophosphate (R00508, EC 3.1.3.7). Catalysed by bifunctional oligoribonuclease and PAP phosphatase NrnA: B9C48_13465.
O-Succinyl-L-homoserine + Hydrogen sulfide => Succinate + L-Homocysteine. O-Succinyl-L-homoserine + Hydrogen sulfide <=> L-Homocysteine + Succinate (R01288, EC 2.5.1.48). Catalysed by cystathionine gamma-synthase: B9C48_05995.
L-Homocysteine => Hydrogen sulfide. L-Homocysteine + H2O <=> Hydrogen sulfide + Ammonia + 2-Oxobutanoate (R01283, EC 4.4.1.2). Catalysed by cystathionine gamma-lyase / homocysteine desulfhydrase: B9C48_12455.
L-Homoserine => O-Succinyl-L-homoserine. Succinyl-CoA + L-Homoserine <=> CoA + O-Succinyl-L-homoserine (R01777, EC 2.3.1.46). Catalysed by homoserine O-succinyltransferase/O-acetyltransferase: B9C48_10200.
Alkanesulfonate => Sulfite. Alkanesulfonate + Reduced FMN + Oxygen <=> Aldehyde + FMN + Sulfite + H2O (R07210, EC 1.14.14.5). Catalysed by alkanesulfonate monooxygenase: B9C48_04555.
Methanesulfonic acid => Sulfite. Methanesulfonic acid + Reduced FMN + Oxygen <=> FMN + Sulfite + H2O + Formaldehyde (R10206, EC 1.14.14.34, 1.14.14.5). Catalysed by alkanesulfonate monooxygenase: B9C48_04555.

[Other genes on the map]
B9C48_04545: sulfonate ABC transporter substrate-binding protein [K15553]
B9C48_04550: ABC transporter permease [K15554]
B9C48_04540: sulfonate ABC transporter ATP-binding protein [K15555; EC 7.6.2.14]
B9C48_00440: cysteine synthase
B9C48_13855: cysteine synthase

[Modules complete in this genome]
Cysteine biosynthesis, serine => cysteine (M00021)
Assimilatory sulfate reduction, sulfate => H2S (M00176)
